Thiamine diphosphate biosynthesis in Chitinivibrio alkaliphilus ACht1

Class: Cofactor biosynthesis. Proteins placed by automatic annotation (unreviewed entries).

Sub-pathway: thiamine phosphate from 4-amino-2-methyl-5-diphosphomethylpyrimidine and 4-methyl-5-(2-phosphoethyl)-thiazole
Step 1 of 1: thiamine phosphate synthase (EC 2.5.1.3). Genes: thiE (CALK_1967, U7D5E1)
  4-methyl-5-(2-phosphooxyethyl)-thiazole + 4-amino-2-methyl-5-(diphosphooxymethyl)pyrimidine + H(+) = thiamine phosphate + diphosphate [RHEA:22328]
  2-[(2R,5Z)-2-carboxy-4-methylthiazol-5(2H)-ylidene]ethyl phosphate + 4-amino-2-methyl-5-(diphosphooxymethyl)pyrimidine + 2 H(+) = thiamine phosphate + CO2 + diphosphate [RHEA:47844]
  2-(2-carboxy-4-methylthiazol-5-yl)ethyl phosphate + 4-amino-2-methyl-5-(diphosphooxymethyl)pyrimidine + 2 H(+) = thiamine phosphate + CO2 + diphosphate [RHEA:47848]

Sub-pathway: thiamine diphosphate from thiamine phosphate
Step 1 of 1: thiamine-phosphate kinase (EC 2.7.4.16). Genes: thiL (CALK_0111, U7D8Q8)
  thiamine phosphate + ATP = thiamine diphosphate + ADP [RHEA:15913]

Not placed at a step:
Member: tRNA uracil 4-sulfurtransferase (EC 2.8.1.4). Genes: thiI (CALK_0971, U7DA47)
  [ThiI sulfur-carrier protein]-S-sulfanyl-L-cysteine + a uridine in tRNA + 2 reduced [2Fe-2S]-[ferredoxin] + ATP + H(+) = [ThiI sulfur-carrier protein]-L-cysteine + a 4-thiouridine in tRNA + 2 oxidized [2Fe-2S]-[ferredoxin] + AMP + diphosphate [RHEA:24176]
  [ThiS sulfur-carrier protein]-C-terminal Gly-Gly-AMP + S-sulfanyl-L-cysteinyl-[cysteine desulfurase] + AH2 = [ThiS sulfur-carrier protein]-C-terminal-Gly-aminoethanethioate + L-cysteinyl-[cysteine desulfurase] + A + AMP + 2 H(+) [RHEA:43340]
Member: thiazole synthase (EC 2.8.1.10). Genes: thiG (CALK_0046, U7D8G6)
  [ThiS sulfur-carrier protein]-C-terminal-Gly-aminoethanethioate + 2-iminoacetate + 1-deoxy-D-xylulose 5-phosphate = [ThiS sulfur-carrier protein]-C-terminal Gly-Gly + 2-[(2R,5Z)-2-carboxy-4-methylthiazol-5(2H)-ylidene]ethyl phosphate + 2 H2O + H(+) [RHEA:26297]
